Multi-process regulation > phosphatidylinositol and inositol phosphate system > degradation > SAC phosphoinositide phosphatase activities > SAC-group-II  phosphoinositide 3-/4-phosphatase
Tarenaya hassleriana, MapMan bin assignment (PLAZA 5.0)

Identifier: 27.5.2.7.2
Parent bin: Multi-process regulation > phosphatidylinositol and inositol phosphate system > degradation > SAC phosphoinositide phosphatase activities

Genes assigned to this bin (3):
- THA.LOC104819161
- THA.LOC104821353
- THA.LOC104805930
